# Purine metabolism - Desulfarculus baarsii
KEGG pathway dbr00230
Organism: Desulfarculus baarsii (Prokaryotes > Bacteria > Thermodesulfobacteriota > Desulfarculus)
Projected from a reference pathway through KEGG orthologs, so not all of it need apply to this organism.
Class: Metabolism > Nucleotide metabolism

Guanine ribonucleotide biosynthesis, IMP => GDP,GTP (module M00050, complete in this genome)
Step 1: IMP => Xanthosine 5'-phosphate. IMP + NAD+ + H2O <=> Xanthosine 5'-phosphate + NADH + H+ (R01130, EC 1.1.1.205). Catalysed by IMP dehydrogenase: Deba_2371.
Step 2: Xanthosine 5'-phosphate => GMP. ATP + Xanthosine 5'-phosphate + Ammonia <=> AMP + Diphosphate + GMP (R01230, EC 6.3.5.2). Catalysed by GMP synthase (glutamine-hydrolysing): Deba_2372. Alternatively: ATP + Xanthosine 5'-phosphate + L-Glutamine + H2O <=> AMP + Diphosphate + GMP + L-Glutamate (R01231, EC 6.3.5.2). Catalysed by GMP synthase (glutamine-hydrolysing): Deba_2372.
Step 3: GMP <=> GDP. ATP + GMP <=> ADP + GDP (R00332, EC 2.7.4.8). Catalysed by guanylate kinase: Deba_2076.
Step 4: GDP <=> GTP. ATP + GDP <=> ADP + GTP (R00330, EC 2.7.4.6). Catalysed by nucleoside-diphosphate kinase: Deba_2437.

Adenine ribonucleotide biosynthesis, IMP => ADP,ATP (module M00049, complete in this genome)
Step 1: IMP => N6-(1,2-Dicarboxyethyl)-AMP. GTP + IMP + L-Aspartate <=> GDP + Orthophosphate + N6-(1,2-Dicarboxyethyl)-AMP (R01135, EC 6.3.4.4). Catalysed by adenylosuccinate synthase: Deba_1309.
Step 2: N6-(1,2-Dicarboxyethyl)-AMP => AMP. N6-(1,2-Dicarboxyethyl)-AMP <=> Fumarate + AMP (R01083, EC 4.3.2.2). Catalysed by adenylosuccinate lyase: Deba_0652.
Step 3: AMP <=> ADP. ATP + AMP <=> 2 ADP (R00127, EC 2.7.4.3). Catalysed by adenylate kinase: Deba_2917.
Step 4: ADP <=> ATP. ATP + NDP <=> ADP + Nucleoside triphosphate (R00331, EC 2.7.4.6). Catalysed by nucleoside-diphosphate kinase: Deba_2437.

De novo purine biosynthesis, PRPP + glutamine => IMP (module M00048, partly present)
Step 1: 5-Phospho-alpha-D-ribose 1-diphosphate + L-Glutamine => 5-Phosphoribosylamine. 5-Phosphoribosylamine + Diphosphate + L-Glutamate <=> L-Glutamine + 5-Phospho-alpha-D-ribose 1-diphosphate + H2O (R01072, EC 2.4.2.14). Catalysed by amidophosphoribosyltransferase: Deba_3125.
Step 2: 5-Phosphoribosylamine => 5'-Phosphoribosylglycinamide. ATP + 5-Phosphoribosylamine + Glycine <=> ADP + Orthophosphate + 5'-Phosphoribosylglycinamide (R04144, EC 6.3.4.13). Catalysed by phosphoribosylamine---glycine ligase: Deba_0168.
Step 3: 5'-Phosphoribosylglycinamide => 5'-Phosphoribosyl-N-formylglycinamide. 10-Formyltetrahydrofolate + 5'-Phosphoribosylglycinamide <=> Tetrahydrofolate + 5'-Phosphoribosyl-N-formylglycinamide (R04325, EC 2.1.2.2). Catalysed by phosphoribosylglycinamide formyltransferase 1: Deba_0579.
Step 4: 5'-Phosphoribosyl-N-formylglycinamide => 2-(Formamido)-N1-(5'-phosphoribosyl)acetamidine. ATP + 5'-Phosphoribosyl-N-formylglycinamide + L-Glutamine + H2O <=> ADP + Orthophosphate + 2-(Formamido)-N1-(5'-phosphoribosyl)acetamidine + L-Glutamate (R04463, EC 6.3.5.3). Catalysed by phosphoribosylformylglycinamidine synthase subunit PurQ / glutaminase: Deba_0230; phosphoribosylformylglycinamidine synthase subunit PurSL: Deba_0229.
Step 5: 2-(Formamido)-N1-(5'-phosphoribosyl)acetamidine => Aminoimidazole ribotide. ATP + 2-(Formamido)-N1-(5'-phosphoribosyl)acetamidine <=> ADP + Orthophosphate + Aminoimidazole ribotide (R04208, EC 6.3.3.1). Catalysed by phosphoribosylformylglycinamidine cyclo-ligase: Deba_1249.
Step 6: Aminoimidazole ribotide => 5-Carboxyamino-1-(5-phospho-D-ribosyl)imidazole. Reaction R07404. No gene is listed for this step.
Step 7: 5-Carboxyamino-1-(5-phospho-D-ribosyl)imidazole <=> 1-(5-Phospho-D-ribosyl)-5-amino-4-imidazolecarboxylate. Reaction R07405. No gene is listed for this step.
Step 8: 1-(5-Phospho-D-ribosyl)-5-amino-4-imidazolecarboxylate <=> 1-(5'-Phosphoribosyl)-5-amino-4-(N-succinocarboxamide)-imidazole. ATP + 1-(5-Phospho-D-ribosyl)-5-amino-4-imidazolecarboxylate + L-Aspartate <=> ADP + Orthophosphate + 1-(5'-Phosphoribosyl)-5-amino-4-(N-succinocarboxamide)-imidazole (R04591, EC 6.3.2.6). Catalysed by phosphoribosylaminoimidazole-succinocarboxamide synthase: Deba_1365.
Step 9: 1-(5'-Phosphoribosyl)-5-amino-4-(N-succinocarboxamide)-imidazole <=> 1-(5'-Phosphoribosyl)-5-amino-4-imidazolecarboxamide. 1-(5'-Phosphoribosyl)-5-amino-4-(N-succinocarboxamide)-imidazole <=> Fumarate + 1-(5'-Phosphoribosyl)-5-amino-4-imidazolecarboxamide (R04559, EC 4.3.2.2). Catalysed by adenylosuccinate lyase: Deba_0652.
Step 10: 1-(5'-Phosphoribosyl)-5-amino-4-imidazolecarboxamide => 1-(5'-Phosphoribosyl)-5-formamido-4-imidazolecarboxamide. 10-Formyltetrahydrofolate + 1-(5'-Phosphoribosyl)-5-amino-4-imidazolecarboxamide <=> Tetrahydrofolate + 1-(5'-Phosphoribosyl)-5-formamido-4-imidazolecarboxamide (R04560, EC 2.1.2.3). Catalysed by phosphoribosylaminoimidazolecarboxamide formyltransferase / IMP cyclohydrolase: Deba_2617, Deba_0169.
Step 11: 1-(5'-Phosphoribosyl)-5-formamido-4-imidazolecarboxamide <=> IMP. IMP + H2O <=> 1-(5'-Phosphoribosyl)-5-formamido-4-imidazolecarboxamide (R01127, EC 3.5.4.10). Catalysed by phosphoribosylaminoimidazolecarboxamide formyltransferase / IMP cyclohydrolase: Deba_2617, Deba_0169.

Deoxyribonucleotide biosynthesis, ADP/GDP/CDP/UDP => dATP/dGTP/dCTP/dUTP (module M00053, partly present)
Step 1: ADP => dADP. dADP + Thioredoxin disulfide + H2O <=> Thioredoxin + ADP (R02017, EC 1.17.4.1). Catalysed by ribonucleoside-diphosphate reductase alpha chain: Deba_2759.
Step 2: dADP <=> dATP. ATP + dADP <=> ADP + dATP (R01137, EC 2.7.4.6). Catalysed by nucleoside-diphosphate kinase: Deba_2437.
Step 3: New starting compound: GDP => dGDP. dGDP + Thioredoxin disulfide + H2O <=> GDP + Thioredoxin (R02019, EC 1.17.4.1). Catalysed by ribonucleoside-diphosphate reductase alpha chain: Deba_2759.
Step 4: dGDP <=> dGTP. ATP + dGDP <=> ADP + dGTP (R01857, EC 2.7.4.6). Catalysed by nucleoside-diphosphate kinase: Deba_2437.
Step 5: New starting compound: CDP => dCDP. dCDP + Thioredoxin disulfide + H2O <=> Thioredoxin + CDP (R02024, EC 1.17.4.1). Catalysed by ribonucleoside-diphosphate reductase alpha chain: Deba_2759.
Step 6: dCDP => dCTP. ATP + dCDP <=> ADP + dCTP (R02326, EC 2.7.4.6). Catalysed by nucleoside-diphosphate kinase: Deba_2437.
Step 7: New starting compound: UDP => dUDP. dUDP + Thioredoxin disulfide + H2O <=> Thioredoxin + UDP (R02018, EC 1.17.4.1). Catalysed by ribonucleoside-diphosphate reductase alpha chain: Deba_2759.
Step 8: dUDP => dUTP. ATP + dUDP <=> ADP + dUTP (R02331, EC 2.7.4.6). Catalysed by nucleoside-diphosphate kinase: Deba_2437.

Adenine ribonucleotide degradation, AMP => Urate (module M00958, partly present)
Step 1: AMP => IMP. Reaction R00181. No gene is listed for this step.
Step 2: IMP => Inosine. IMP + H2O <=> Inosine + Orthophosphate (R01126, EC 3.1.3.5). Catalysed by 5'/3'-nucleotidase: Deba_0446.
Step 3: From the substrate of step 1: AMP => Adenosine. AMP + H2O <=> Adenosine + Orthophosphate (R00183, EC 3.1.3.5). Catalysed by 5'/3'-nucleotidase: Deba_0446.
Step 4: Adenosine => Inosine. Adenosine + H2O <=> Inosine + Ammonia (R01560, EC 3.5.4.4). Catalysed by purine-nucleoside/S-methyl-5'-thioadenosine phosphorylase / adenosine deaminase: Deba_2875.
Step 5: Inosine <=> Hypoxanthine. Inosine + Orthophosphate <=> Hypoxanthine + alpha-D-Ribose 1-phosphate (R01863, EC 2.4.2.1). Catalysed by purine-nucleoside phosphorylase: Deba_0374; purine-nucleoside/S-methyl-5'-thioadenosine phosphorylase / adenosine deaminase: Deba_2875.
Step 6: Hypoxanthine => Xanthine. Reaction R01768 or R01769. No gene is listed for this step.
Step 7: Xanthine => Urate. Reaction R02103 or R02107. No gene is listed for this step.

Guanine ribonucleotide degradation, GMP => Urate (module M00959, partly present)
Step 1: GMP => Guanosine. GMP + H2O <=> Guanosine + Orthophosphate (R01227, EC 3.1.3.5). Catalysed by 5'/3'-nucleotidase: Deba_0446.
Step 2: Guanosine <=> Guanine. Guanosine + Orthophosphate <=> Guanine + alpha-D-Ribose 1-phosphate (R02147, EC 2.4.2.1). Catalysed by purine-nucleoside phosphorylase: Deba_0374; purine-nucleoside/S-methyl-5'-thioadenosine phosphorylase / adenosine deaminase: Deba_2875.
Step 3: Guanine => Xanthine. Reaction R01676. No gene is listed for this step.
Step 4: Xanthine => Urate. Reaction R02103 or R02107. No gene is listed for this step.

Further reactions
  D-Ribose 5-phosphate => 5-Phospho-alpha-D-ribose 1-diphosphate. ATP + D-Ribose 5-phosphate <=> AMP + 5-Phospho-alpha-D-ribose 1-diphosphate (R01049, EC 2.7.6.1). Catalysed by ribose-phosphate pyrophosphokinase: Deba_0727.
  Adenine => Hypoxanthine. Adenine + H2O <=> Hypoxanthine + Ammonia (R01244, EC 3.5.4.2). Catalysed by adenine deaminase: Deba_0838.
  Hypoxanthine => IMP. IMP + Diphosphate <=> Hypoxanthine + 5-Phospho-alpha-D-ribose 1-diphosphate (R01132, EC 2.4.2.8). Catalysed by hypoxanthine phosphoribosyltransferase: Deba_1086.
  Adenine <=> Deoxyadenosine. Deoxyadenosine + Orthophosphate <=> Adenine + 2-Deoxy-D-ribose 1-phosphate (R02557, EC 2.4.2.1). Catalysed by purine-nucleoside phosphorylase: Deba_0374.
  dAMP <=> dADP. ATP + dAMP <=> ADP + dADP (R01547, EC 2.7.4.3). Catalysed by adenylate kinase: Deba_2917.
  dAMP <=> Deoxyadenosine. dAMP + H2O <=> Deoxyadenosine + Orthophosphate (R02088, EC 3.1.3.5). Catalysed by 5'/3'-nucleotidase: Deba_0446.
  Deoxyinosine <=> Hypoxanthine. Deoxyinosine + Orthophosphate <=> Hypoxanthine + 2-Deoxy-D-ribose 1-phosphate (R02748, EC 2.4.2.1). Catalysed by purine-nucleoside phosphorylase: Deba_0374.
  Adenosine <=> AMP. ATP + Adenosine <=> ADP + AMP (R00185, EC 2.7.1.20). Catalysed by adenosine kinase: Deba_1936.
  Adenosine <=> Adenine. Adenosine + Orthophosphate <=> Adenine + alpha-D-Ribose 1-phosphate (R01561, EC 2.4.2.1). Catalysed by purine-nucleoside phosphorylase: Deba_0374; purine-nucleoside/S-methyl-5'-thioadenosine phosphorylase / adenosine deaminase: Deba_2875.
  Xanthine => Xanthosine 5'-phosphate. Xanthosine 5'-phosphate + Diphosphate <=> Xanthine + 5-Phospho-alpha-D-ribose 1-diphosphate (R02142, EC 2.4.2.8). Catalysed by hypoxanthine phosphoribosyltransferase: Deba_1086.
  Xanthosine 5'-phosphate => Xanthosine. Xanthosine 5'-phosphate + H2O <=> Xanthosine + Orthophosphate (R02719, EC 3.1.3.5). Catalysed by 5'/3'-nucleotidase: Deba_0446.
  Xanthosine <=> Xanthine. Xanthosine + Orthophosphate <=> Xanthine + alpha-D-Ribose 1-phosphate (R02297, EC 2.4.2.1). Catalysed by purine-nucleoside phosphorylase: Deba_0374.
  ADP => P1,P4-Bis(5'-adenosyl)tetraphosphate. ADP + ATP <=> Orthophosphate + P1,P4-Bis(5'-adenosyl)tetraphosphate (R00126, EC 2.7.7.53). Catalysed by ATP adenylyltransferase: Deba_1298.
  ATP => AMP. ATP + H2O <=> AMP + Diphosphate (R00087, EC 3.6.1.9). Catalysed by nucleoside triphosphate diphosphatase: Deba_0953.
  ATP => 3',5'-Cyclic AMP. ATP <=> 3',5'-Cyclic AMP + Diphosphate (R00089, EC 4.6.1.1). Catalysed by adenylate cyclase: Deba_3298, Deba_2303.
  ATP => dATP. ATP + Formate <=> dATP + CO2 + H2O (R11634, EC 1.1.98.6). Catalysed by ribonucleoside-triphosphate reductase (formate): Deba_0697.
  Guanine => GMP. GMP + Diphosphate <=> Guanine + 5-Phospho-alpha-D-ribose 1-diphosphate (R01229, EC 2.4.2.8). Catalysed by hypoxanthine phosphoribosyltransferase: Deba_1086.
  dGTP => dGMP. dGTP + H2O <=> dGMP + Diphosphate (R01855, EC 3.6.1.-). Catalysed by XTP/dITP diphosphohydrolase: Deba_0490.
  dGMP <=> Deoxyguanosine. dGMP + H2O <=> Deoxyguanosine + Orthophosphate (R01968, EC 3.1.3.5). Catalysed by 5'/3'-nucleotidase: Deba_0446.
  dGMP <=> dGDP. ATP + dGMP <=> ADP + dGDP (R02090, EC 2.7.4.8). Catalysed by guanylate kinase: Deba_2076.
  N6-Succino-2-amino-2'-deoxyadenylate => dZMP. N6-Succino-2-amino-2'-deoxyadenylate <=> dZMP + Fumarate (R12851, EC 4.3.2.2). Catalysed by adenylosuccinate lyase: Deba_0652.
  dZMP => dZDP. dZMP + ATP <=> dZDP + ADP (R12852, EC 2.7.4.8). Catalysed by guanylate kinase: Deba_2076.
  dZDP => dZTP. dZDP + ATP <=> dZTP + ADP (R12853, EC 2.7.4.6). Catalysed by nucleoside-diphosphate kinase: Deba_2437.
  Deoxyguanosine <=> Guanine. Deoxyguanosine + Orthophosphate <=> Guanine + 2-Deoxy-D-ribose 1-phosphate (R01969, EC 2.4.2.1). Catalysed by purine-nucleoside phosphorylase: Deba_0374.
  dGTP => Deoxyguanosine. dGTP + H2O <=> Deoxyguanosine + Triphosphate (R01856, EC 3.1.5.1). Catalysed by dGTPase: Deba_1282, Deba_1010.
  GTP => GMP. GTP + H2O <=> GMP + Diphosphate (R00426, EC 3.6.1.9). Catalysed by nucleoside triphosphate diphosphatase: Deba_0953.
  GTP => Guanosine 3'-diphosphate 5'-triphosphate. ATP + GTP <=> AMP + Guanosine 3'-diphosphate 5'-triphosphate (R00429, EC 2.7.6.5). Catalysed by GTP diphosphokinase / guanosine-3',5'-bis(diphosphate) 3'-diphosphatase: Deba_1244.
  Guanosine 3'-diphosphate 5'-triphosphate <=> Guanosine 3',5'-bis(diphosphate). Guanosine 3'-diphosphate 5'-triphosphate + H2O <=> Guanosine 3',5'-bis(diphosphate) + Orthophosphate (R03409, EC 3.6.1.11, 3.6.1.40). Catalysed by exopolyphosphatase / guanosine-5'-triphosphate,3'-diphosphate pyrophosphatase: Deba_2370.
  Guanosine 3',5'-bis(diphosphate) <=> GDP. Guanosine 3',5'-bis(diphosphate) + H2O <=> GDP + Diphosphate (R00336, EC 3.1.7.2). Catalysed by GTP diphosphokinase / guanosine-3',5'-bis(diphosphate) 3'-diphosphatase: Deba_1244.
  GTP => 3',5'-Cyclic GMP. GTP <=> 3',5'-Cyclic GMP + Diphosphate (R00434, EC 4.6.1.1). Catalysed by adenylate cyclase: Deba_3298, Deba_2303.
  GTP => dGTP. GTP + Formate <=> dGTP + CO2 + H2O (R11633, EC 1.1.98.6). Catalysed by ribonucleoside-triphosphate reductase (formate): Deba_0697.
  IDP <=> ITP. ATP + IDP <=> ADP + ITP (R00722, EC 2.7.4.6). Catalysed by nucleoside-diphosphate kinase: Deba_2437.
  ITP => IMP. ITP + H2O <=> IMP + Diphosphate (R00720, EC 3.6.1.66). Catalysed by XTP/dITP diphosphohydrolase: Deba_0490; nucleoside triphosphate diphosphatase: Deba_0953.
  ADP-ribose => D-Ribose 5-phosphate. ADP-ribose + H2O <=> AMP + D-Ribose 5-phosphate (R01054, EC 3.6.1.13, 3.6.1.-). Catalysed by ADP-ribose diphosphatase: Deba_0509.
  alpha-D-Ribose 1-phosphate <=> D-Ribose 5-phosphate (R01057, EC 5.4.2.2). Catalysed by phosphoglucomutase: Deba_0121; phosphomannomutase / phosphoglucomutase: Deba_2695.
  XTP => Xanthosine 5'-phosphate. XTP + H2O <=> Xanthosine 5'-phosphate + Diphosphate (R02720, EC 3.6.1.66). Catalysed by XTP/dITP diphosphohydrolase: Deba_0490.
  dIDP <=> dITP. ATP + dIDP <=> ADP + dITP (R03530, EC 2.7.4.6). Catalysed by nucleoside-diphosphate kinase: Deba_2437.
  dITP => 2'-Deoxyinosine 5'-phosphate. dITP + H2O <=> 2'-Deoxyinosine 5'-phosphate + Diphosphate (R03531, EC 3.6.1.66). Catalysed by XTP/dITP diphosphohydrolase: Deba_0490.
  2',3'-Cyclic AMP => 3'-AMP. 2',3'-Cyclic AMP + H2O <=> 3'-AMP (R03537, EC 3.1.4.16). Catalysed by 2',3'-cyclic-nucleotide 2'-phosphodiesterase: Deba_0296.
  3'-AMP => Adenosine. 3'-AMP + H2O <=> Adenosine + Orthophosphate (R01562, EC 3.1.3.6). Catalysed by 5'/3'-nucleotidase: Deba_0446.
  2',3'-Cyclic GMP => Guanosine 3'-phosphate. 2',3'-Cyclic GMP + H2O <=> Guanosine 3'-phosphate (R05135, EC 3.1.4.16). Catalysed by 2',3'-cyclic-nucleotide 2'-phosphodiesterase: Deba_0296.
  Guanosine 3'-phosphate => Guanosine. Guanosine 3'-phosphate + H2O <=> Guanosine + Orthophosphate (R02148, EC 3.1.3.6). Catalysed by 5'/3'-nucleotidase: Deba_0446.
  Sulfate => Adenylyl sulfate. ATP + Sulfate <=> Diphosphate + Adenylyl sulfate (R00529, EC 2.7.7.4). Catalysed by sulfate adenylyltransferase: Deba_0424.
  Adenylyl sulfate => 3'-Phosphoadenylyl sulfate. ATP + Adenylyl sulfate <=> ADP + 3'-Phosphoadenylyl sulfate (R00509, EC 2.7.1.25). Catalysed by adenylylsulfate kinase: Deba_3230.
  Adenylyl sulfate => P1,P4-Bis(5'-adenosyl)tetraphosphate. Adenylyl sulfate + ATP <=> Sulfate + P1,P4-Bis(5'-adenosyl)tetraphosphate (R01618, EC 2.7.7.53). Catalysed by ATP adenylyltransferase: Deba_1298.

Modules complete in this genome
  Adenine ribonucleotide biosynthesis, IMP => ADP,ATP (M00049)
  Guanine ribonucleotide biosynthesis, IMP => GDP,GTP (M00050)
  PRPP biosynthesis, ribose-5P => PRPP (M00005)
